One subsystem of EMBL GEMs Streptacidiphilus melanogenes NBRC 103184, a genome-scale metabolic model of Streptacidiphilus melanogenes NBRC 103184: 17 reactions and 20 genes.
The model file names no subsystems; reactions are grouped by the subsystem or pathway that their identifiers have in BiGG, VMH, KEGG or MetaCyc, so a group may be only a fragment of its pathway.

1. Allantoate amidinohydrolase  reversible, EC 3.5.3.4
   Allantoate + H2O ⇌ (-)-Ureidoglycolate + Urea  (cytosol)
   Genes: WP_042387922.1 or WP_084724984.1

2. Phosphoribosylpyrophosphate synthetase, EC 2.7.6.1
   ATP + Alpha-D-Ribose 5-phosphate ⇌ AMP + H+ + 5-Phospho-alpha-D-ribose 1-diphosphate  (cytosol)
   Genes: WP_042371973.1 or WP_042388111.1

3. ATP phosphoribosyltransferase, EC 2.4.2.17
   ATP + 5-Phospho-alpha-D-ribose 1-diphosphate → Diphosphate + 1-(5-Phosphoribosyl)-ATP  (cytosol)
   Genes: WP_042386589.1

4. Phosphoribosyl-ATP pyrophosphatase, EC 3.6.1.31
   H2O + 1-(5-Phosphoribosyl)-ATP → H+ + Diphosphate + 1-(5-Phosphoribosyl)-AMP  (cytosol)
   Genes: WP_042386590.1

5. Phosphoribosyl-AMP cyclohydrolase, EC 3.5.4.19
   H2O + 1-(5-Phosphoribosyl)-AMP → 1-(5-Phosphoribosyl)-5-[(5-phosphoribosylamino)methylideneamino]imidazole-4-carboxamide  (cytosol)
   Genes: WP_042383712.1

6. 1-(5-phosphoribosyl)-5-[(5-phosphoribosylamino)methylideneamino)imidazole-4-carboxamide isomerase, EC 5.3.1.16
   1-(5-Phosphoribosyl)-5-[(5-phosphoribosylamino)methylideneamino]imidazole-4-carboxamide ⇌ 5-[(5-phospho-1-deoxyribulos-1-ylamino)methylideneamino]-1-(5-phosphoribosyl)imidazole-4-carboxamide  (cytosol)
   Genes: WP_042383697.1

7. Imidazole-glycerol-3-phosphate synthase, EC 4.1.3.-
   L-Glutamine + 5-[(5-phospho-1-deoxyribulos-1-ylamino)methylideneamino]-1-(5-phosphoribosyl)imidazole-4-carboxamide → 5-Amino-1-(5-Phospho-D-ribosyl)imidazole-4-carboxamide + D-erythro-1-(Imidazol-4-yl)glycerol 3-phosphate + L-Glutamate + H+  (cytosol)
   Genes: WP_042383702.1

8. Imidazoleglycerol-phosphate dehydratase, EC 4.2.1.19
   D-erythro-1-(Imidazol-4-yl)glycerol 3-phosphate → H2O + 3-(Imidazol-4-yl)-2-oxopropyl phosphate  (cytosol)
   Genes: WP_042383689.1

9. Histidinol-phosphate transaminase, EC 2.6.1.9
   L-Glutamate + 3-(Imidazol-4-yl)-2-oxopropyl phosphate → 2-Oxoglutarate + L-Histidinol phosphate  (cytosol)
   Genes: WP_042376339.1 or WP_042383806.1 or WP_084725311.1

10. Histidinol-phosphatase, EC 3.1.3.15
   H2O + L-Histidinol phosphate → L-Histidinol + Phosphate  (cytosol)
   Genes: WP_042375853.1

11. Histidinol dehydrogenase, EC 1.1.1.23
   H2O + L-Histidinol + 2 NAD+ → 3 H+ + L-Histidine + 2 NADH  (cytosol)
   Genes: WP_042383688.1

12. Histidase r, EC 4.3.1.3
   L-Histidine → Ammonium + Urocanate  (cytosol)
   Genes: WP_042383232.1 or WP_042391283.1

13. Urocanase, EC 4.2.1.49
   H2O + Urocanate → 4-Imidazolone-5-propanoate  (cytosol)

14. Imidazolonepropionase, EC 3.5.2.7
   H2O + 4-Imidazolone-5-propanoate → H+ + N-Formimidoyl-L-glutamate  (cytosol)
   Genes: WP_042387918.1

15. Formimidoylglutamase, EC 3.5.3.8
   H+ + H2O + N-Formimidoyl-L-glutamate → L-Glutamate + Formamide  (cytosol)
   Genes: WP_042377159.1

16. FORGLUIH, EC 3.5.3.13
   2 H+ + H2O + N-Formimidoyl-L-glutamate → Ammonia + N-Formyl-L-glutamate  (cytosol)
   Genes: WP_042387919.1

17. N-Formyl-L-glutamate amidohydrolase, EC 3.5.1.68
   H2O + N-Formyl-L-glutamate → Formate + L-Glutamate + 2 H+  (cytosol)

Genes: WP_042387922.1, WP_084724984.1, WP_042386589.1, WP_042377159.1, WP_042387919.1, WP_042383232.1, WP_042391283.1, WP_042383688.1, WP_042375853.1, WP_042376339.1, WP_042383806.1, WP_084725311.1, WP_042383702.1, WP_042383689.1, WP_042387918.1, WP_042383712.1, WP_042386590.1, WP_042383697.1, WP_042371973.1, WP_042388111.1

Subsystem: Histidine metabolism